One subsystem of EMBL GEMs Marinimicrobium agarilyticum DSM 16975, a genome-scale metabolic model of Marinimicrobium agarilyticum DSM 16975: 3 reactions and 1 gene.
The model file names no subsystems; reactions are grouped by the subsystem or pathway that their identifiers have in BiGG, VMH, KEGG or MetaCyc, so a group may be only a fragment of its pathway.

1. Benzoylsuccinyl-CoA thiolase
   CoA + 4 H+ + O-Succinylbenzoyl-CoA ⇌ Succinyl-CoA + Benzoyl-CoA  (cytosol)

2. Succinyl:benzoate CoA transferase
   4 H+ + Succinyl-CoA + Benzoate ⇌ Succinate + Benzoyl-CoA  (cytosol)
   Genes: WP_027330534.1

3. Succinyl:4-hydroxybenzoate CoA transferase
   4-Hydroxybenzoate + Succinyl-CoA ⇌ Succinate + 4 hydroxybenoyl CoA  (cytosol)
   Genes: WP_027330534.1

Subsystem: Aromatic Compound degradation